One subsystem of AGORA2 Acinetobacter junii CIP 64 5, a genome-scale metabolic model of Acinetobacter junii CIP 64 5, version 2.01: 4 reactions and 8 genes.

1. 4 hydroxybenzoate carboxy lyase phenol forming
   4-hydroxybenzoate + H+ ⇌ CO2 + Phenol  (cytosol)
   Genes: F948_RS14170 or WP_004910093.1
   MetaNetX MNXR7063

2. 4-Nitrophenyl phosphate phosphohydrolase, EC 3.1.3.1, 3.1.3.2, 3.1.3.41
   4-nitrophenyl phosphate(2-) + H2O → H+ + phosphate + 4-Hydroxynitrobenzene, p-Nitrophenol  (cytosol)
   Genes: F948_RS00130 or WP_004963601.1 or F948_RS10920 or F948_RS13210
   MetaNetX MNXR6332

3. ATP:anthranilate N-adenylyltransferase
   anthranilate + ATP ⇌ N-Adenylylanthranilate + Diphosphate  (cytosol)
   Genes: F948_RS08355

4. Digallate acylhydrolase
   Digallate + H2O ⇌ 2 Gallate + H+  (cytosol)
   Genes: WP_004961972.1

Subsystem: Aminobenzoate degradation